Pathway: Motor proteins - Mauremys reevesii (Reeves's turtle)
KEGG pathway mrv04814
Organism: Mauremys reevesii (Reeves's turtle) (Eukaryotes > Animals > Reptiles > Testudines)
Genes are placed on KEGG's reference pathway by orthology. The organism may not use every step.
Class: Cellular Processes > Cell motility

[Genes]
  DCTN1 (120406343): dynactin subunit 1 isoform X1 [K04648]
  ACTB (120372849): actin, cytoplasmic 1 [K05692]
  LOC120373001 (120373001): actin, cytoplasmic type 5-like [K05692]
  LOC120374144 (120374144): actin, cytoplasmic type 5 [K05692]
  LOC120374473 (120374473): actin, cytoplasmic type 5-like [K05692]
  ACTG1 (120383175): actin, cytoplasmic 2 [K05692]
  ACTL8 (120387832): actin-like protein 8 isoform X1 [K05692]
  ACTBL2 (120407736): beta-actin-like protein 2 [K05692]
  MYL1 (120374962): myosin light chain 1/3, skeletal muscle isoform isoform X1 [K05738]
  TNNC1 (120409050): troponin C, slow skeletal and cardiac muscles [K05865]
  LOC120372463 (120372463): tubulin alpha-3 chain isoform X1 [K07374]
  LOC120374723 (120374723): tubulin alpha-1D chain [K07374]
  LOC120374724 (120374724): tubulin alpha-4A chain [K07374]
  TUBA1B (120390845): tubulin alpha-1B chain isoform X1 [K07374]
  TUBA1A (120390925): tubulin alpha-1A chain [K07374]
  LOC120390990 (120390990): tubulin alpha-1C chain [K07374]
  LOC120393414 (120393414): tubulin alpha-8 chain isoform X1 [K07374]
  LOC120395364 (120395364): tubulin alpha-3 chain-like [K07374]
  LOC120395365 (120395365): tubulin alpha-3 chain-like isoform X1 [K07374]
  LOC120395366 (120395366): tubulin alpha-3 chain-like [K07374]
  LOC120395367 (120395367): tubulin alpha-3 chain [K07374]
  LOC120408631 (120408631): tubulin alpha-8 chain-like isoform X1 [K07374]
  LOC120408641 (120408641): tubulin alpha-8 chain isoform X1 [K07374]
  TUBB1 (120381123): tubulin beta-1 chain isoform X1 [K07375]
  TUBB3 (120384676): tubulin beta-3 chain [K07375]
  TUBB4B (120386745): tubulin beta-4B chain [K07375]
  TUBB4A (120391072): tubulin beta-4A chain [K07375]
  TUBB (120392506): tubulin beta chain [K07375]
  LOC120396473 (120396473): tubulin beta-1 chain-like [K07375]
  LOC120396475 (120396475): tubulin beta-2 chain isoform X1 [K07375]
  TUBB6 (120399217): tubulin beta-6 chain isoform X1 [K07375]
  MYO3B (120374304): myosin-IIIb [K08834; EC 2.7.11.1]
  MYO3A (120397611): myosin-IIIa isoform X1 [K08834; EC 2.7.11.1]
  TPM3 (120390011): tropomyosin alpha-3 chain isoform X1 [K09290]
  MYL2 (120385881): myosin regulatory light chain 2, ventricular/cardiac muscle isoform [K10351]
  MYH9 (120371285): myosin-9 [K10352]
  MYH11 (120373401): myosin-11 isoform X1 [K10352]
  MYH10 (120383183): myosin-10 isoform X1 [K10352]
  LOC120388589 (120388589): LOW QUALITY PROTEIN: myosin-10-like [K10352]
  ACTA1 (120401059): actin, alpha skeletal muscle [K10354]
  MYO1E (120373322): unconventional myosin-Ie isoform X1 [K10356]
  MYO1B (120374467): unconventional myosin-Ib isoform X1 [K10356]
  MYO1D (120385148): unconventional myosin-Id isoform X1 [K10356]
  MYO1H (120386188): unconventional myosin-Ih isoform X2 [K10356]
  MYO1C (120387320): unconventional myosin-Ic isoform X1 [K10356]
  LOC120390172 (120390172): unconventional myosin-Ie-like isoform X1 [K10356]
  MYO1A (120391150): unconventional myosin-Ia isoform X1 [K10356]
  MYO1F (120391792): unconventional myosin-If isoform X1 [K10356]
  MYO1G (120398687): unconventional myosin-Ig [K10356]
  MYO5A (120373842): unconventional myosin-Va isoform X1 [K10357]
  MYO5C (120373843): unconventional myosin-Vc isoform X1 [K10357]
  LOC120391800 (120391800): unconventional myosin-Vb-like isoform X1 [K10357]
  MYO5B (120407483): unconventional myosin-Vb isoform X1 [K10357]
  MYO6 (120401338): unconventional myosin-VI isoform X6 [K10358]
  MYO7A (120404741): unconventional myosin-VIIa isoform X1 [K10359]
  MYO9A (120373284): unconventional myosin-IXa [K10360]
  MYO9B (120391594): unconventional myosin-IXb isoform X1 [K10360]
  MYO15A (120374117): unconventional myosin-XV [K10361]
  MYO15B (120384057): myosin XVB isoform X1 [K10361]
  MYO18B (120386126): unconventional myosin-XVIIIb isoform X1 [K10362]
  MYO18A (120387440): unconventional myosin-XVIIIa isoform X7 [K10362]
  LOC120373738 (120373738): F-actin-capping protein subunit alpha-2-like [K10364]
  CAPZA2 (120387676): F-actin-capping protein subunit alpha-2 [K10364]
  CAPZA1 (120404497): F-actin-capping protein subunit alpha-1 isoform X1 [K10364]
  CAPZA3 (120408105): F-actin-capping protein subunit alpha-3 [K10364]
  CAPZB (120387699): F-actin-capping protein subunit beta isoform X1 [K10365]
  TNNI1 (120404000): troponin I, slow skeletal muscle [K10371]
  TNNT1 (120388339): troponin T, slow skeletal muscle isoform X1 [K10372]
  TPM1 (120372879): tropomyosin alpha-1 chain isoform X14 [K10373]
  TPM2 (120407734): tropomyosin beta chain isoform X1 [K10374]
  TPM4 (120391612): tropomyosin alpha-4 chain [K10375]
  TUBG1 (120392222): tubulin gamma-1 chain [K10389]
  TUBD1 (120387143): tubulin delta chain isoform X1 [K10390]
  TUBE1 (120400988): tubulin epsilon chain [K10391]
  KIF1A (120371837): kinesin-like protein KIF1A isoform X1 [K10392]
  KIF1C (120381839): kinesin-like protein KIF1C [K10392]
  KIF1B (120387802): kinesin-like protein KIF1B isoform X1 [K10392]
  KIF2C (120370533): kinesin-like protein KIF2C isoform X1 [K10393]
  KIF2B (120383863): kinesin-like protein KIF2B [K10393]
  KIF2A (120407696): kinesin-like protein KIF2A isoform X4 [K10393]
  KIF24 (120408598): kinesin-like protein KIF24 isoform X1 [K10393]
  KIF3A (120370735): kinesin-like protein KIF3A isoform X1 [K10394]
  KIF4A (120371573): chromosome-associated kinesin KIF4A [K10395]
  KIF5C (120374806): kinesin heavy chain isoform X1 [K10396; EC 5.6.1.3]
  KIF5A (120391318): kinesin heavy chain isoform X1 [K10396; EC 5.6.1.3]
  KIF5B (120397652): kinesin-1 heavy chain isoform X1 [K10396; EC 5.6.1.3]
  KIF9 (120397710): kinesin-like protein KIF9 isoform X1 [K10397]
  KIF6 (120399979): kinesin-like protein KIF6 isoform X1 [K10397]
  KIF11 (120409253): kinesin-like protein KIF11 [K10398]
  KIF12 (120387189): kinesin-like protein KIF12 [K10399]
  KIF15 (120397605): kinesin-like protein KIF15 isoform X1 [K10400]
  KIF18A (120404467): LOW QUALITY PROTEIN: kinesin-like protein KIF18A [K10401]
  KIF20B (120369029): kinesin-like protein KIF20B isoform X1 [K10402]
  KIF20A (120369974): kinesin-like protein KIF20A [K10402]
  LOC120396444 (120396444): kinesin-like protein KIF20A isoform X1 [K10402]
  LOC120381374 (120381374): LOW QUALITY PROTEIN: kinesin-like protein KIF22 [K10403]
  LOC120381375 (120381375): kinesin-like protein KIF22 [K10403]
  LOC120381586 (120381586): kinesin-like protein KIF22 [K10403]
  KIF22 (120403940): kinesin-like protein KIF22 [K10403]
  KIF26B (120401120): kinesin-like protein KIF26B isoform X1 [K10404]
  KIF26A (120405134): kinesin-like protein KIF26A isoform X1 [K10404]
  KIFC1 (120394880): kinesin-like protein KIFC1 isoform X1 [K10405; EC 5.6.1.4]
  KIFC3 (120384357): kinesin-like protein KIFC3 isoform X1 [K10406]
  KIFC2 (120399447): kinesin-like protein KIFC2 isoform X1 [K10406]
  KLC2 (120369342): kinesin light chain 2 isoform X1 [K10407]
  KLC3 (120388095): kinesin light chain 3 isoform X1 [K10407]
  KLC4 (120402370): kinesin light chain 4 isoform X1 [K10407]
  LOC120404527 (120404527): kinesin light chain 1 isoform X4 [K10407]
  DNAH12 (120368768): dynein heavy chain 12, axonemal isoform X1 [K10408]
  DNAH3 (120373906): dynein heavy chain 3, axonemal isoform X1 [K10408]
  DNAH7 (120374356): dynein heavy chain 7, axonemal isoform X1 [K10408]
  DNAH2 (120381900): dynein heavy chain 2, axonemal isoform X1 [K10408]
  DNAH9 (120383336): dynein heavy chain 9, axonemal isoform X1 [K10408]
  DNAH17 (120383419): dynein heavy chain 17, axonemal isoform X1 [K10408]
  DNAH10 (120386148): dynein heavy chain 10, axonemal isoform X1 [K10408]
  DNAH11 (120397444): dynein heavy chain 11, axonemal isoform X1 [K10408]
  LOC120397507 (120397507): dynein heavy chain 5, axonemal-like [K10408]
  DNAH5 (120398739): dynein heavy chain 5, axonemal [K10408]
  DNAH8 (120400444): dynein heavy chain 8, axonemal isoform X1 [K10408]
  DNAH14 (120400838): dynein heavy chain 14, axonemal isoform X1 [K10408]
  DNAH6 (120407661): dynein heavy chain 6, axonemal isoform X1 [K10408]
  DNAH1 (120409211): dynein heavy chain 1, axonemal isoform X1 [K10408]
  DNAI1 (120407711): dynein intermediate chain 1, axonemal isoform X1 [K10409]
  DNALI1 (120389201): axonemal dynein light intermediate polypeptide 1 isoform X1 [K10410]
  DNAL1 (120405319): dynein light chain 1, axonemal isoform X1 [K10411]
  DNAL4 (120371835): dynein light chain 4, axonemal isoform X1 [K10412]
  LOC120403590 (120403590): cytoplasmic dynein 1 heavy chain 1 isoform X1 [K10413]
  LOC120403790 (120403790): cytoplasmic dynein 1 heavy chain 1-like isoform X2 [K10413]
  DYNC2H1 (120409058): cytoplasmic dynein 2 heavy chain 1 isoform X1 [K10414]
  DYNC1I2 (120374732): cytoplasmic dynein 1 intermediate chain 2 isoform X1 [K10415]
  DYNC1I1 (120397016): cytoplasmic dynein 1 intermediate chain 1 isoform X1 [K10415]
  DYNC1LI2 (120384167): cytoplasmic dynein 1 light intermediate chain 2 isoform X1 [K10416]
  DYNC1LI1 (120398134): cytoplasmic dynein 1 light intermediate chain 1 isoform X1 [K10416]
  DYNC2LI1 (120401950): cytoplasmic dynein 2 light intermediate chain 1 isoform X1 [K10417]
  DYNLL1 (120385959): dynein light chain 1, cytoplasmic [K10418]
  DYNLL2 (120387516): dynein light chain 2, cytoplasmic [K10418]
  DYNLRB1 (120379725): dynein light chain roadblock-type 1 [K10419]
  DYNLRB2 (120384630): dynein light chain roadblock-type 2 [K10419]
  DYNLT1 (120400892): dynein light chain Tctex-type 1 isoform X1 [K10420]
  DYNLT3 (120409127): dynein light chain Tctex-type 3 isoform X1 [K10420]
  DCTN2 (120391087): dynactin subunit 2 isoform X1 [K10424]
  DCTN3 (120407971): dynactin subunit 3 [K10425]
  LOC120408517 (120408517): dynactin subunit 3-like [K10425]
  DCTN4 (120370002): dynactin subunit 4 isoform X1 [K10426]
  DCTN5 (120373018): dynactin subunit 5 [K10427]
  DCTN6 (120407189): dynactin subunit 6 isoform X1 [K10428]
  DNAI2 (120382813): dynein intermediate chain 2, axonemal isoform X1 [K11143]
  CENPE (120406724): centromere-associated protein E isoform X1 [K11498]
  TNNC2 (120380643): troponin C, skeletal muscle [K12042]
  TNNI2 (120404922): troponin I, fast skeletal muscle [K12043]
  TNNI3 (120388345): troponin I, cardiac muscle [K12044]
  TNNT2 (120404738): troponin T, cardiac muscle isoform X1 [K12045]
  TNNT3 (120403097): troponin T, fast skeletal muscle isoform X1 [K12046]
  ACTA2 (120368626): actin, aortic smooth muscle isoform X1 [K12313]
  LOC120402762 (120402762): actin, aortic smooth muscle-like [K12314]
  ACTC1 (120405035): actin, alpha cardiac muscle 1 [K12314]
  ACTG2 (120397566): actin, gamma-enteric smooth muscle [K12315]
  LOC120374953 (120374953): unconventional myosin-X-like isoform X1 [K12559]
  MYO10 (120399396): unconventional myosin-X isoform X1 [K12559]
  MYL3 (120398117): myosin light chain 3 [K12749]
  LOC120372112 (120372112): myosin light polypeptide 6-like [K12751]
  LOC120391301 (120391301): myosin light polypeptide 6 isoform X1 [K12751]
  LOC120391474 (120391474): myosin light polypeptide 6-like [K12751]
  MYL5 (120408474): myosin light chain 5 [K12753]
  MYL7 (120396657): myosin regulatory light chain 2, atrial isoform [K12754]
  MYL9 (120380916): myosin regulatory light polypeptide 9 isoform X1 [K12755]
  MYL10 (120387393): myosin regulatory light chain 10 isoform X1 [K12756]
  LOC120397467 (120397467): myosin regulatory light chain 2, smooth muscle minor isoform [K12757]
  LOC120397469 (120397469): myosin regulatory light chain 12B-like [K12757]
  MYL11 (120403350): myosin regulatory light chain 2, skeletal muscle isoform [K12758]
  STARD9 (120404433): StAR-related lipid transfer protein 9 [K16491]
  HOOK3 (120408589): protein Hook homolog 3 isoform X1 [K16536]
  ACTR1A (120368548): alpha-centractin [K16575]
  ACTR1B (120398019): beta-centractin isoform X1 [K16575]
  ACTR10 (120404211): actin-related protein 10 [K16576]
  BICDL1 (120386458): BICD family-like cargo adapter [K16756]
  BICDL2 (120403310): BICD family-like cargo adapter [K16756]
  KIF23 (120373348): kinesin-like protein KIF23 isoform X1 [K17387]
  MYO16 (120409252): unconventional myosin-XVI isoform X1 [K17481]
  LOC120380516 (120380516): myosin-7 [K17751]
  LOC120380517 (120380517): myosin-6 [K17751]
  KIF13A (120397424): kinesin-like protein KIF13A isoform X1 [K17914]
  KIF13B (120400883): kinesin-like protein KIF13B isoform X1 [K17914]
  KIF14 (120370124): kinesin-like protein KIF14 [K17915]
  KIF16B (120401012): kinesin-like protein KIF16B isoform X1 [K17916]
  KIF25 (120402413): kinesin-like protein KIF25 isoform X1 [K18627]
  KIF7 (120373035): kinesin-like protein KIF7 isoform X1 [K18806]
  KIF3B (120380303): kinesin-like protein KIF3B [K20196]
  KIF3C (120401755): kinesin-like protein KIF3C isoform X1 [K20197]
  LOC120387674 (120387674): kinesin-like protein KIF17 isoform X1 [K20198]
  LOC120387912 (120387912): LOW QUALITY PROTEIN: kinesin-like protein KIF17 [K20198]
  LOC120388020 (120388020): LOW QUALITY PROTEIN: kinesin-like protein KIF17 [K20198]
  LOC120388023 (120388023): LOW QUALITY PROTEIN: kinesin-like protein KIF17 [K20198]
  MYO7B (120371708): unconventional myosin-VIIb [K21868]
  KIF21A (120391847): kinesin-like protein KIF21A isoform X8 [K24185]
  KIF21B (120403620): kinesin-like protein KIF21B isoform X1 [K24185]
  KIF27 (120408581): kinesin-like protein KIF27 isoform X1 [K24186]
  MYH7B (120380912): myosin-7B isoform X1 [K24220]
  LOC120383845 (120383845): myosin-1B [K24220]
  LOC120383846 (120383846): myosin heavy chain, skeletal muscle, adult-like [K24220]
  LOC120383847 (120383847): myosin heavy chain, skeletal muscle, adult-like [K24220]
  MYH15 (120398115): LOW QUALITY PROTEIN: myosin-15 [K24220]
  DNAI3 (120371106): dynein intermediate chain 3, axonemal isoform X1 [K24722]
  DNAI4 (120369619): dynein intermediate chain 4, axonemal isoform X1 [K24723]
  KIFAP3 (120370098): kinesin-associated protein 3 [K25388]
  DYNLT2 (120401346): dynein light chain Tctex-type protein 2 isoform X1 [K25419]
  DYNLT4 (120370943): dynein light chain Tctex-type 4 [K25420]
  DYNLT5 (120369701): dynein light chain Tctex-type 5 [K25421]
  MYO19 (120387085): unconventional myosin-XIX [K25838]
  KIF18B (120384916): kinesin-like protein KIF18B [K26156]
  LOC120372864 (120372864): LOW QUALITY PROTEIN: kinesin-like protein KIF19 [K26157]
  KIF19 (120383752): kinesin-like protein KIF19 [K26157]
